Pentose phosphate pathway in Paenibacillus agaridevorans

Class: Carbohydrate degradation. Proteins placed by automatic annotation (unreviewed entries).

Sub-pathway: D-glyceraldehyde 3-phosphate and beta-D-fructose 6-phosphate from D-ribose 5-phosphate and D-xylulose 5-phosphate (non-oxidative stage)
Step 2 of 3: transaldolase (EC 2.2.1.2). Genes: tal (PAT3040_00516, A0A2R5EIX2)
  D-sedoheptulose 7-phosphate + D-glyceraldehyde 3-phosphate = D-erythrose 4-phosphate + beta-D-fructose 6-phosphate [RHEA:17053]

Sub-pathway: D-ribulose 5-phosphate from D-glucose 6-phosphate (oxidative stage)
Step 1 of 3: glucose-6-phosphate dehydrogenase (NADP(+)) (EC 1.1.1.49); glucose-6-phosphate dehydrogenase [NAD(P)(+)] (EC 1.1.1.363). Genes: zwf (PAT3040_01188, A0A2R5ENT2), zwf (PAT3040_07276, A0A2R5F6W4)
  D-glucose 6-phosphate + NADP(+) = 6-phospho-D-glucono-1,5-lactone + NADPH + H(+) [RHEA:15841]
Step 3 of 3: phosphogluconate dehydrogenase (NADP(+)-dependent, decarboxylating) (EC 1.1.1.44). Genes: PAT3040_00738 (A0A2R5ER27)
  6-phospho-D-gluconate + NADP(+) = D-ribulose 5-phosphate + CO2 + NADPH [RHEA:10116]
